Cell cycle organisation > organelle division > plastid division > FtsZ ring placement > assembly regulator (PARC6)
Vaccinium macrocarpon, MapMan bin assignment (PLAZA 5.0)

Identifier: 13.6.1.2.6
Parent bin: Cell cycle organisation > organelle division > plastid division > FtsZ ring placement

Genes assigned to this bin (1):
- vmacro17745
